A KEGG organism pathway
Organism: Podospora pseudoanserina (Eukaryotes > Fungi > Ascomycetes > Sordariomycetes)
Genes are placed on KEGG's reference pathway by orthology. The organism may not use every step.

## Genes
RPN3 (QC764_509500): 26S proteasome non-ATPase regulatory subunit [K03033]
NAS2 (QC764_107280): putative 26S proteasome regulatory subunit [K06693]
RPN5 (QC764_117030): proteasome regulatory particle subunit [K03035]
RPN6 (QC764_308020): 26S proteasome regulatory subunit rpn6 [K03036]
RPN7 (QC764_406730): proteasome regulatory particle subunit [K03037]
RPN8 (QC764_305280): proteasome regulatory particle subunit [K03038]
RPN9 (QC764_506000): 26S proteasome regulatory subunit [K03039]
RPN11 (QC764_105320): multicatalytic endopeptidase [K03030]
RPN12 (QC764_506290): regulatory particle non-ATPase [K03031]
SEM1 (QC764_610600): 26S proteasome complex subunit [K10881]
RPN10 (QC764_118760): proteasome regulatory particle base subunit rpn10 [K03029]
RPN1 (QC764_603150): proteasome regulatory particle base subunit [K03028]
RPN2 (QC764_511590): proteasome regulatory particle base subunit [K03032]
QC764_109220: hypothetical protein [K06691]
RPT1 (QC764_108020): 26S proteasome regulatory subunit 7 [K03061]
RPT2 (QC764_204690): ATPase of 26S proteasome regulatory subunit 4 [K03062]
LET1 (QC764_611440): 26S protease regulatory subunit 8 [K03066]
RPT4 (QC764_118240): 26S proteasome subunit rpt4 [K03064]
RPT5 (QC764_600860): 26S proteasome regulatory subunit 6A [K03065]
RPT3 (QC764_509250): 26S proteasome regulatory subunit 6B [K03063]
BLM3 (QC764_405990): Proteasome activator BLM10 [K06699]
SCL1 (QC764_213300): Proteasome subunit YC7alpha/Y8 (protease yscE subunit 7) [K02730; EC 3.4.25.1]
PRE8 (QC764_307950): Proteasome subunit alpha type-2 [K02726; EC 3.4.25.1]
PRE9 (QC764_405220): Proteasome subunit alpha type-3 [K02728; EC 3.4.25.1]
PRE6 (QC764_709960): Proteasome subunit alpha type-4 [K02731; EC 3.4.25.1]
PUP2 (QC764_304340): proteasome component pup2 [K02729; EC 3.4.25.1]
PRE5 (QC764_205640): Proteasome subunit alpha type-6 [K02725; EC 3.4.25.1]
PRE10 (QC764_104670): putative proteasome subunit alpha type-7 [K02727; EC 3.4.25.1]
PRE3 (QC764_504560): Proteasome subunit beta type-1 [K02738; EC 3.4.25.1]
PUP1 (QC764_108240): proteasome core particle subunit beta 2 [K02739; EC 3.4.25.1]
PUP3 (QC764_107040): proteasome core particle subunit beta 3 [K02735; EC 3.4.25.1]
PRE1 (QC764_208950): Proteasome subunit beta type-4 [K02734; EC 3.4.25.1]
PRE2 (QC764_0014370): Proteasome subunit beta type-5 [K02737; EC 3.4.25.1]
PRE7 (QC764_114020): Proteasome subunit beta type-6 [K02732; EC 3.4.25.1]
PRE4 (QC764_118220): Proteasome subunit beta type-7 [K02736; EC 3.4.25.1]
UMP1 (QC764_124350): 20S proteasome maturation factor [K11599]

This pathway is Proteasome - Podospora pseudoanserina.
KEGG pathway ppsa03050
Class: Genetic Information Processing > Folding, sorting and degradation
